7-cyano-7-deazaguanine biosynthesis in Yoonia maritima

Class: Purine metabolism. Proteins placed by automatic annotation (unreviewed entries).

Member: 6-carboxytetrahydropterin synthase (EC 4.1.2.50). Genes: CLV80_1203 (A0A2T0VT86)
  7,8-dihydroneopterin 3'-triphosphate + H2O = 6-carboxy-5,6,7,8-tetrahydropterin + triphosphate + acetaldehyde + 2 H(+) [RHEA:27966]
Member: 7-carboxy-7-deazaguanine synthase (EC 4.3.99.3). Genes: queE (CLV80_1202, A0A2T0VT72)
  6-carboxy-5,6,7,8-tetrahydropterin + H(+) = 7-carboxy-7-carbaguanine + NH4(+) [RHEA:27974]
Member: 7-cyano-7-deazaguanine synthase (EC 6.3.4.20). Genes: queC (CLV80_1204, A0A2T0VT87)
  7-carboxy-7-carbaguanine + NH4(+) + 2 ATP = 7-cyano-7-carbaguanine + 2 AMP + 2 diphosphate + 2 H(+) [RHEA:27982]
